Glutathione biosynthesis in Crenobacter intestini

Class: Sulfur metabolism. Proteins placed by automatic annotation (unreviewed entries).

Sub-pathway: glutathione from L-cysteine and L-glutamate
Step 2 of 2: glutathione synthase (EC 6.3.2.3). Genes: gshB (E5K04_03550, A0A4T0V3F1)
  gamma-L-glutamyl-L-cysteine + glycine + ATP = glutathione + ADP + phosphate + H(+) [RHEA:13557]
